Thiamine diphosphate biosynthesis in Bifidobacterium tissieri

Class: Cofactor biosynthesis. Proteins placed by automatic annotation (unreviewed entries).

Sub-pathway: 4-amino-2-methyl-5-diphosphomethylpyrimidine from 5-amino-1-(5-phospho-D-ribosyl)imidazole
Step 2 of 3: hydroxymethylpyrimidine kinase (EC 2.7.1.49); phosphooxymethylpyrimidine kinase (EC 2.7.4.7). Genes: BTIS_1128 (A0A261FFH7)
  4-amino-5-hydroxymethyl-2-methylpyrimidine + ATP = 4-amino-2-methyl-5-(phosphooxymethyl)pyrimidine + ADP + H(+) [RHEA:23096]
  4-amino-2-methyl-5-(phosphooxymethyl)pyrimidine + ATP = 4-amino-2-methyl-5-(diphosphooxymethyl)pyrimidine + ADP [RHEA:19893]

Sub-pathway: 4-methyl-5-(2-phosphoethyl)-thiazole from 5-(2-hydroxyethyl)-4-methylthiazole
Step 1 of 1: hydroxyethylthiazole kinase (EC 2.7.1.50). Genes: thiM (BTIS_1011, A0A261FF07)
  5-(2-hydroxyethyl)-4-methylthiazole + ATP = 4-methyl-5-(2-phosphooxyethyl)-thiazole + ADP + H(+) [RHEA:24212]

Sub-pathway: thiamine phosphate from 4-amino-2-methyl-5-diphosphomethylpyrimidine and 4-methyl-5-(2-phosphoethyl)-thiazole
Step 1 of 1: thiamine phosphate synthase (EC 2.5.1.3). Genes: thiE (BTIS_1010, A0A261FF48)
  4-methyl-5-(2-phosphooxyethyl)-thiazole + 4-amino-2-methyl-5-(diphosphooxymethyl)pyrimidine + H(+) = thiamine phosphate + diphosphate [RHEA:22328]
  2-(2-carboxy-4-methylthiazol-5-yl)ethyl phosphate + 4-amino-2-methyl-5-(diphosphooxymethyl)pyrimidine + 2 H(+) = thiamine phosphate + CO2 + diphosphate [RHEA:47848]
  2-[(2R,5Z)-2-carboxy-4-methylthiazol-5(2H)-ylidene]ethyl phosphate + 4-amino-2-methyl-5-(diphosphooxymethyl)pyrimidine + 2 H(+) = thiamine phosphate + CO2 + diphosphate [RHEA:47844]

Not placed at a step:
Member: phosphomethylpyrimidine synthase (EC 4.1.99.17). Genes: thiC (BTIS_0761, A0A261FGW7)
  5-amino-1-(5-phospho-beta-D-ribosyl)imidazole + S-adenosyl-L-methionine = 4-amino-2-methyl-5-(phosphooxymethyl)pyrimidine + CO + 5'-deoxyadenosine + formate + L-methionine + 3 H(+) [RHEA:24840]
Member: thiazole synthase (EC 2.8.1.10). Genes: thiG (BTIS_0623, A0A261FGI5)
  [ThiS sulfur-carrier protein]-C-terminal-Gly-aminoethanethioate + 2-iminoacetate + 1-deoxy-D-xylulose 5-phosphate = [ThiS sulfur-carrier protein]-C-terminal Gly-Gly + 2-[(2R,5Z)-2-carboxy-4-methylthiazol-5(2H)-ylidene]ethyl phosphate + 2 H2O + H(+) [RHEA:26297]
Member: aminopyrimidine aminohydrolase (EC 3.5.99.2). Genes: BTIS_1130 (A0A261FFG5), BTIS_0647 (A0A261FGT4)
  4-amino-5-aminomethyl-2-methylpyrimidine + H2O = 4-amino-5-hydroxymethyl-2-methylpyrimidine + NH4(+) [RHEA:31799]
  thiamine + H2O = 5-(2-hydroxyethyl)-4-methylthiazole + 4-amino-5-hydroxymethyl-2-methylpyrimidine + H(+) [RHEA:17509]
